One subsystem of Hypericibacter-adhaerens (paromita98/RECONSTRUCTION-OF-GENOME-SCALE-METABOLIC-MODEL), a genome-scale metabolic model of Hypericibacter adhaerens: 4 reactions and 1 gene.

reaction | equation | compartment | EC | gene rule | PMID
ATP:D-glucosamine 6-phosphotransferase | ATP + GLUM => H+ + ADP + D-Glucosamine phosphate | cytosol | 2.7.1.8 | NZ_CP042582_1_3193276_3194184 | -
D-glucosamine-6-phosphate aminohydrolase (ketol isomerizing) | H2O + D-Glucosamine phosphate => NH3 + D-fructose-6-phosphate | cytosol | 3.5.99.6, 5.3.1.10 | - | -
D-glucosamine-6-phosphate aminohydrolase (ketol isomerizing) | H2O + D-Glucosamine phosphate => NH3 + 6-O-phosphonato-beta-D-fructofuranose | cytosol | 3.5.99.6, 5.3.1.10 | - | -
N-Acetyl-D-glucosamine 1-phosphate 1,6-phosphomutase | N-Acetyl-D-glucosamine 6-phosphate <=> N-Acetyl-D-glucosamine1-phosphate | cytosol | 5.4.2.3, 2.7.5.2 | - | -

Subsystem: chitin derivatives degradation